L-methionine biosynthesis via de novo pathway in Sulfitobacter sediminilitoris

Class: Amino-acid biosynthesis. Proteins placed by automatic annotation (unreviewed entries).

Sub-pathway: L-homocysteine from O-succinyl-L-homoserine
Step 1 of 1. Genes: metZ (GV827_01915, A0A6P0C6W4)
  O-succinyl-L-homoserine + hydrogen sulfide = L-homocysteine + succinate [RHEA:27826]

Sub-pathway: L-homoserine from L-aspartate
Step 1 of 3: aspartate kinase (EC 2.7.2.4). Genes: GV827_13030 (A0A6P0CDS8)
  L-aspartate + ATP = 4-phospho-L-aspartate + ADP [RHEA:23776]
Step 2 of 3: aspartate-semialdehyde dehydrogenase (EC 1.2.1.11). Genes: asd (GV827_09615, A0A6P0C919)
  L-aspartate 4-semialdehyde + phosphate + NADP(+) = 4-phospho-L-aspartate + NADPH + H(+) [RHEA:24284]

Sub-pathway: O-acetyl-L-homoserine from L-homoserine
Step 1 of 1: homoserine O-acetyltransferase (EC 2.3.1.31). Genes: metAA (GV827_07325, A0A6P0C9W8)
  L-homoserine + acetyl-CoA = O-acetyl-L-homoserine + CoA [RHEA:13701]

Not placed at a step:
Other members. Genes: GV827_02080 (A0A6P0C525)
